Pathway: Arginine biosynthesis - Jiella pelagia
KEGG pathway jie00220
Organism: Jiella pelagia (Prokaryotes > Bacteria > Alphaproteobacteria > Jiella)
Derived from the reference map by orthology, which does not show that the pathway is active here.
Class: Metabolism > Amino acid metabolism

Arginine biosynthesis, ornithine => arginine (module M00844, complete in this genome)
1) Carbamoyl phosphate + L-Ornithine => L-Citrulline. Carbamoyl phosphate + L-Ornithine <=> Orthophosphate + L-Citrulline (R01398, EC 2.1.3.3). Catalysed by ornithine carbamoyltransferase: argF (OH818_15190).
2) L-Citrulline + L-Aspartate => N-(L-Arginino)succinate. ATP + L-Citrulline + L-Aspartate <=> AMP + Diphosphate + N-(L-Arginino)succinate (R01954, EC 6.3.4.5). Catalysed by argininosuccinate synthase: OH818_16250.
3) N-(L-Arginino)succinate => L-Arginine + Fumarate. N-(L-Arginino)succinate <=> Fumarate + L-Arginine (R01086, EC 4.3.2.1). Catalysed by argininosuccinate lyase: argH (OH818_05360).

Arginine biosynthesis, glutamate => acetylcitrulline => arginine (module M00845, partly present)
1) L-Glutamate => N-Acetyl-L-glutamate. Reaction R00259. No gene is listed for this step.
2) N-Acetyl-L-glutamate => N-Acetyl-L-glutamate 5-phosphate. Reaction R02649. No gene is listed for this step.
3) N-Acetyl-L-glutamate 5-phosphate => N-Acetyl-L-glutamate 5-semialdehyde. N-Acetyl-L-glutamate 5-semialdehyde + Orthophosphate + NADP+ <=> N-Acetyl-L-glutamate 5-phosphate + NADPH + H+ (R03443, EC 1.2.1.38). Catalysed by N-acetyl-gamma-glutamyl-phosphate reductase: argC (OH818_26315).
4) N-Acetyl-L-glutamate 5-semialdehyde => N-Acetylornithine. N-Acetylornithine + 2-Oxoglutarate <=> N-Acetyl-L-glutamate 5-semialdehyde + L-Glutamate (R02283, EC 2.6.1.11). Catalysed by acetylornithine/N-succinyldiaminopimelate aminotransferase: OH818_15185.
5) N-Acetylornithine + Carbamoyl phosphate => N-Acetyl-L-citrulline. Reaction R07245. No gene is listed for this step.
6) N-Acetyl-L-citrulline => L-Citrulline. N-Acetyl-L-citrulline + H2O <=> Acetate + L-Citrulline (R09107, EC 3.5.1.16). Catalysed by acetylornithine deacetylase: argE (OH818_24825), OH818_27555.
7) L-Citrulline + L-Aspartate => N-(L-Arginino)succinate. Reaction R01954 (OH818_16250), as in step 2 of module M00844.
8) N-(L-Arginino)succinate => L-Arginine + Fumarate. Reaction R01086 (argH), as in step 3 of module M00844.

Ornithine-ammonia cycle (module M00978, partly present)
1) Ammonia => L-Glutamine. ATP + L-Glutamate + Ammonia <=> ADP + Orthophosphate + L-Glutamine (R00253, EC 6.3.1.2). Catalysed by glutamine synthetase: OH818_20040, OH818_23455, glnT (OH818_23845).
2) L-Glutamine => Carbamoyl phosphate. 2 ATP + L-Glutamine + HCO3- + H2O <=> 2 ADP + Orthophosphate + L-Glutamate + Carbamoyl phosphate (R00575, EC 6.3.5.5). Catalysed by carbamoyl-phosphate synthase small subunit: carA (OH818_27275).
3) Carbamoyl phosphate => L-Citrulline. Reaction R01398 (argF), as in step 1 of module M00844.
4) L-Citrulline => N-(L-Arginino)succinate. Reaction R01954 (OH818_16250), as in step 2 of module M00844.
5) N-(L-Arginino)succinate => L-Arginine. Reaction R01086 (argH), as in step 3 of module M00844.
6) L-Arginine => CO2 + Ammonia. Reaction R13308. No gene is listed for this step.

Further reactions
- N-Acetylornithine => L-Ornithine. N-Acetylornithine + H2O <=> Acetate + L-Ornithine (R00669, EC 3.5.1.16). Catalysed by acetylornithine deacetylase: argE, OH818_27555.
- L-Glutamate <=> Ammonia. L-Glutamate + NAD+ + H2O <=> 2-Oxoglutarate + Ammonia + NADH + H+ (R00243, EC 1.4.1.2). Catalysed by glutamate dehydrogenase: OH818_08845.
- L-Glutamine => Ammonia. L-Glutamine + H2O <=> L-Glutamate + Ammonia (R00256, EC 3.5.1.2, 6.3.5.5). Catalysed by glutaminase: OH818_05455; carbamoyl-phosphate synthase small subunit: carA; phosphoribosylformylglycinamidine synthase subunit PurQ / glutaminase: purQ (OH818_22535).
- Urea => Ammonia + HCO3-. Urea + 2 H2O <=> HCO3- + 2 Ammonia (R13420, EC 3.5.1.5). Catalysed by urease subunit alpha: ureC (OH818_19675); urease subunit beta: OH818_19660; urease subunit gamma: OH818_09120.
- 2-Oxoglutarate => L-Glutamate. L-Aspartate + 2-Oxoglutarate <=> Oxaloacetate + L-Glutamate (R00355, EC 2.6.1.1). Catalysed by aspartate aminotransferase: OH818_02725.

Compounds on the reference map, across all species
CO2; Ammonia; L-Glutamate; 2-Oxoglutarate; L-Aspartate; L-Arginine; L-Glutamine; L-Ornithine; Urea; Fumarate; Carbamoyl phosphate; HCO3-; L-Citrulline; N-Acetylornithine; N-Acetyl-L-glutamate; Urea-1-carboxylate; N-Acetyl-L-glutamate 5-semialdehyde; N-(L-Arginino)succinate; N-Acetyl-L-glutamate 5-phosphate; N-Acetyl-L-citrulline; LysW-L-glutamate; LysW-L-glutamyl 5-phosphate; LysW-L-glutamate 5-semialdehyde; LysW-L-ornithine

Modules complete in this genome
- Arginine biosynthesis, ornithine => arginine (M00844)

Related pathways
- Citrate cycle (TCA cycle); Pyrimidine metabolism; Alanine, aspartate and glutamate metabolism; Arginine and proline metabolism; D-Amino acid metabolism; Nitrogen metabolism
